A KEGG organism pathway
Organism: Ornithodoros turicata (relapsing fever tick) (Eukaryotes > Animals > other Arthropods > Chelicerates)
The steps and any description are KEGG's general ones. This genome's genes are matched to them by orthology.
Only part of this genome's gene assignments is listed here.

[Interactions and regulation (reference wiring, genes placed by orthology)]
- 135369691 [PIK3CA_B_D] activates Phosphatidylinositol-3,4,5-trisphosphate by phosphorylation.
- Dsor1 activates rl by phosphorylation.
- Rab39/135385979 [RAB8A] binds GDP.
- Rab39/135385979 [RAB8A] binds GTP.
- BNIP3 inhibits Rheb.
- Rheb activates the complex of Tor + Lst8.
- The complex of Tor + Lst8 activates 135370630 [RPS6KB].
- The complex of RagA-B + RagC-D activates the complex of Tor + Lst8.
- Lst8 binds Tor.
- Pka-C1 inhibits AMPKalpha by phosphorylation.
- Pi3K59F activates 1-Phosphatidyl-D-myo-inositol by phosphorylation.
- Atg5 activates Atg3.
- bchs binds 135388631 [UBB_C].
- car binds 135399145 [RAB7A].

[Genes]
- Pi3K59F (135388820): phosphatidylinositol 3-kinase [K00914; EC 2.7.1.137]
- 135369691: phosphatidylinositol-4,5-bisphosphate 3-kinase catalytic subunit alpha/beta/delta [K00922; EC 2.7.1.153]
- eIF2alpha (135398970): translation initiation factor 2 subunit 1 [K03237]
- Pka-C1 (135390555): protein kinase A [K04345; EC 2.7.11.11]
- Dsor1 (135388654): mitogen-activated protein kinase kinase 1 [K04368; EC 2.7.12.2]
- rl (135370999): mitogen-activated protein kinase 1/3 [K04371; EC 2.7.11.24]
- bsk (135369074): mitogen-activated protein kinase 8/9/10 (c-Jun N-terminal kinase) [K04440; EC 2.7.11.24]
- Akt (135401201): RAC serine/threonine-protein kinase [K04456; EC 2.7.11.1]
- 135370630: ribosomal protein S6 kinase beta [K04688; EC 2.7.11.1]
- Itpr (135388004): inositol 1,4,5-triphosphate receptor type 1 [K04958]
- AMPKalpha (135390769): 5'-AMP-activated protein kinase, catalytic alpha subunit [K07198; EC 2.7.11.31]
- Tor (135369864): serine/threonine-protein kinase mTOR [K07203; EC 2.7.11.1]
- Rheb (135386302): Ras homolog enriched in brain [K07208]
- Ras85D (135390754): GTPase KRas [K07827]
- 135367401: Ras-related protein M-Ras [K07831]
- Rab1 (135397157): Ras-related protein Rab-1A [K07874]
- 135399145: Ras-related protein Rab-7A [K07897; EC 3.6.5.2]
- 135385979: Ras-related protein Rab-8A [K07901]
- 135394036: Ras-related protein Rab-33B [K07920]
- Rab39 (135401183): Ras-related protein Rab-39B [K07925]
- Lst8 (135391597): target of rapamycin complex subunit LST8 [K08266]
- Atg5 (135388230): autophagy-related protein 5 [K08339]
- Atg3 (135366952): ubiquitin-like-conjugating enzyme ATG3 [K08343]
- Ykt6 (135396639): synaptobrevin homolog YKT6 [K08516]
- 135388631: ubiquitin B/C [K08770]
- 135371267: death-associated protein kinase [K08803; EC 2.7.11.1]
- Dsp1 (135394909): high mobility group protein B1 [K10802]
- EndoB (135368695): endophilin-B1 [K11248]
- BNIP3 (135391367): BCL2/adenovirus E1B 19 kDa protein-interacting protein 3-like [K15464]
- RagA-B (135367349): Ras-related GTP-binding protein A/B [K16185]
- RagC-D (135400991): Ras-related GTP-binding protein C/D [K16186]
- car (135370828): vacuolar protein sorting-associated protein 33A [K20182]
- Tango5 (135369650): vacuole membrane protein 1 [K21248]
- bchs (135368665): WD repeat and FYVE domain-containing protein 3 [K22262]

This pathway is Autophagy - animal - Ornithodoros turicata (relapsing fever tick).
KEGG pathway oti04140
Class: Cellular Processes > Transport and catabolism

Autophagy (or macroautophagy) is a cellular catabolic pathway involving in protein degradation, organelle turnover, and non-selective breakdown of cytoplasmic components, which is evolutionarily conserved among eukaryotes and exquisitely regulated. This progress initiates with production of the autophagosome, a double-membrane intracellular structure of reticular origin that engulfs cytoplasmic contents and ultimately fuses with lysosomes for cargo degradation. Autophagy is regulated in response to extra- or intracellular stress and signals such as starvation, growth factor deprivation and ER stress. Constitutive level of autophagy plays an important role in cellular homeostasis and maintains quality control of essential cellular components.
